A KEGG organism pathway
Organism: Staphylococcus condimenti (Prokaryotes > Bacteria > Bacilli > Staphylococcus)
The steps and any description are KEGG's general ones. This genome's genes are matched to them by orthology.

Interactions and regulation (reference wiring, genes placed by orthology)
Key: -> activation, -| inhibition, => induced expression, =| repressed expression, --- binding, -+- dissociation, ..> indirect effect, -/- lost interaction, ... state change.
A4G25_11330 [moaD] --- A4G25_11300 [moeB]
A4G25_11330 [moaD] -> A4G25_11325 [MOCS2B]
A4G25_01300 [iscS]/A4G25_00900 [iscS]/A4G25_00480 [iscS] -> A4G25_11300 [moeB]
A4G25_01300 [iscS]/A4G25_00900 [iscS]/A4G25_00480 [iscS] -> A4G25_00905 [thiI]
A4G25_00905 [thiI] --- A4G25_09815 [thiF]
A4G25_09825 [thiS] -> A4G25_09815 [thiF]

Genes
A4G25_01300: cysteine desulfurase NifS [K04487; EC 2.8.1.7]
A4G25_00900: aminotransferase [K04487; EC 2.8.1.7]
A4G25_00480: cysteine desulfurase [K04487; EC 2.8.1.7]
A4G25_01305: tRNA 2-thiouridine(34) synthase MnmA [K00566; EC 2.8.1.13]
A4G25_11325: molybdopterin synthase subunit 2 [K03635; EC 2.8.1.12]
A4G25_11340: cyclic pyranopterin phosphate synthase [K03639; EC 4.1.99.22]
A4G25_11330: molybdopterin synthase sulfur carrier subunit [K03636]
A4G25_11300: molybdopterin biosynthesis protein MoeB [K21029; EC 2.7.7.80]
A4G25_11310: cyclic pyranopterin monophosphate synthase accessory protein [K03637; EC 4.6.1.17]
A4G25_11305: molybdenum cofactor biosynthesis protein [K03638; EC 2.7.7.75]
A4G25_00905: tRNA 4-thiouridine(8) synthase ThiI [K03151; EC 2.8.1.4]
A4G25_09825: thiamine biosynthesis protein ThiS [K03154]
A4G25_09815: thiamine/molybdopterin biosynthesis protein [K03148; EC 2.7.7.73]

Name of this pathway: Sulfur relay system - Staphylococcus condimenti
KEGG pathway scv04122
Class: Genetic Information Processing > Folding, sorting and degradation
